IMP biosynthesis via de novo pathway in Paracidovorax anthurii

Class: Purine metabolism. Proteins placed by automatic annotation (unreviewed entries).

Sub-pathway: IMP from 5-formamido-1-(5-phospho-D-ribosyl)imidazole-4-carboxamide
Step 1 of 1: IMP cyclohydrolase (EC 3.5.4.10); phosphoribosylaminoimidazolecarboxamide formyltransferase (EC 2.1.2.3). Genes: purH (AX018_1003164, A0A328ZJ07)
  IMP + H2O = 5-formamido-1-(5-phospho-D-ribosyl)imidazole-4-carboxamide [RHEA:18445]
  (6R)-10-formyltetrahydrofolate + 5-amino-1-(5-phospho-beta-D-ribosyl)imidazole-4-carboxamide = 5-formamido-1-(5-phospho-D-ribosyl)imidazole-4-carboxamide + (6S)-5,6,7,8-tetrahydrofolate [RHEA:22192]

Sub-pathway: N(1)-(5-phospho-D-ribosyl)glycinamide from 5-phospho-alpha-D-ribose 1-diphosphate
Step 1 of 2: amidophosphoribosyltransferase (EC 2.4.2.14). Genes: purF (AX018_100478, A0A328ZJ47)
  5-phospho-beta-D-ribosylamine + L-glutamate + diphosphate = 5-phospho-alpha-D-ribose 1-diphosphate + L-glutamine + H2O [RHEA:14905]
Step 2 of 2: phosphoribosylamine--glycine ligase (EC 6.3.4.13). Genes: purD (AX018_104736, A0A328YTQ6)
  5-phospho-beta-D-ribosylamine + glycine + ATP = N(1)-(5-phospho-beta-D-ribosyl)glycinamide + ADP + phosphate + H(+) [RHEA:17453]

Sub-pathway: N(2)-formyl-N(1)-(5-phospho-D-ribosyl)glycinamide from N(1)-(5-phospho-D-ribosyl)glycinamide (10-formyl THF route)
Step 1 of 1: phosphoribosylglycinamide formyltransferase 1 (EC 2.1.2.2). Genes: purN (AX018_101037, A0A328ZH88)
  N(1)-(5-phospho-beta-D-ribosyl)glycinamide + (6R)-10-formyltetrahydrofolate = N(2)-formyl-N(1)-(5-phospho-beta-D-ribosyl)glycinamide + (6S)-5,6,7,8-tetrahydrofolate + H(+) [RHEA:15053]

Sub-pathway: N(2)-formyl-N(1)-(5-phospho-D-ribosyl)glycinamide from N(1)-(5-phospho-D-ribosyl)glycinamide (formate route)
Step 1 of 1: phosphoribosylglycinamide formyltransferase 2 (EC 6.3.1.21). Genes: purT (AX018_105220, A0A328YQA5)
  N(1)-(5-phospho-beta-D-ribosyl)glycinamide + formate + ATP = N(2)-formyl-N(1)-(5-phospho-beta-D-ribosyl)glycinamide + ADP + phosphate + H(+) [RHEA:24829]

Sub-pathway: 5-amino-1-(5-phospho-D-ribosyl)imidazole from N(2)-formyl-N(1)-(5-phospho-D-ribosyl)glycinamide
Step 1 of 2: phosphoribosylformylglycinamidine synthase (EC 6.3.5.3). Genes: purL (AX018_104529, A0A328YUW5)
  N(2)-formyl-N(1)-(5-phospho-beta-D-ribosyl)glycinamide + L-glutamine + ATP + H2O = 2-formamido-N(1)-(5-O-phospho-beta-D-ribosyl)acetamidine + L-glutamate + ADP + phosphate + H(+) [RHEA:17129]
Step 2 of 2: phosphoribosylformylglycinamidine cyclo-ligase (EC 6.3.3.1). Genes: purM (AX018_102958, A0A328Z2D6)
  2-formamido-N(1)-(5-O-phospho-beta-D-ribosyl)acetamidine + ATP = 5-amino-1-(5-phospho-beta-D-ribosyl)imidazole + ADP + phosphate + H(+) [RHEA:23032]

Sub-pathway: 5-amino-1-(5-phospho-D-ribosyl)imidazole-4-carboxylate from 5-amino-1-(5-phospho-D-ribosyl)imidazole (N5-CAIR route)
Step 1 of 2: 5-(carboxyamino)imidazole ribonucleotide synthase (EC 6.3.4.18). Genes: purK (AX018_103726, A0A328YW87)
  5-amino-1-(5-phospho-beta-D-ribosyl)imidazole + hydrogencarbonate + ATP = 5-carboxyamino-1-(5-phospho-D-ribosyl)imidazole + ADP + phosphate + 2 H(+) [RHEA:19317]
Step 2 of 2: 5-(carboxyamino)imidazole ribonucleotide mutase (EC 5.4.99.18). Genes: purE (AX018_103727, A0A328YVJ9)
  5-carboxyamino-1-(5-phospho-D-ribosyl)imidazole + H(+) = 5-amino-1-(5-phospho-D-ribosyl)imidazole-4-carboxylate [RHEA:13193]

Sub-pathway: 5-amino-1-(5-phospho-D-ribosyl)imidazole-4-carboxamide from 5-amino-1-(5-phospho-D-ribosyl)imidazole-4-carboxylate
Step 1 of 2: phosphoribosylaminoimidazolesuccinocarboxamide synthase (EC 6.3.2.6). Genes: purC (AX018_103730, A0A328Z3P6)
  5-amino-1-(5-phospho-D-ribosyl)imidazole-4-carboxylate + L-aspartate + ATP = (2S)-2-[5-amino-1-(5-phospho-beta-D-ribosyl)imidazole-4-carboxamido]succinate + ADP + phosphate + 2 H(+) [RHEA:22628]
Step 2 of 2: adenylosuccinate lyase (EC 4.3.2.2). Genes: AX018_101129 (A0A328ZDW1)
  N(6)-(1,2-dicarboxyethyl)-AMP = fumarate + AMP [RHEA:16853]
  (2S)-2-[5-amino-1-(5-phospho-beta-D-ribosyl)imidazole-4-carboxamido]succinate = 5-amino-1-(5-phospho-beta-D-ribosyl)imidazole-4-carboxamide + fumarate [RHEA:23920]

Sub-pathway: formate from 10-formyl-5,6,7,8-tetrahydrofolate
Step 1 of 1: formyltetrahydrofolate deformylase (EC 3.5.1.10). Genes: purU (AX018_101541, A0A328ZL91)
  (6R)-10-formyltetrahydrofolate + H2O = (6S)-5,6,7,8-tetrahydrofolate + formate + H(+) [RHEA:19833]
